# Wolbachia endosymbiont of Drosophila simulans wAu

Carbohydrate-active enzymes of this genome, by CAZy family (locus or protein name [GenBank protein]).
Taxonomy ID: 77038
Lineage: cellular organisms; Bacteria; Pseudomonadati; Pseudomonadota; Alphaproteobacteria; Rickettsiales; Anaplasmataceae; Wolbachieae; Wolbachia; unclassified Wolbachia
GlycosylTransferases (GT) in 5 proteins; Carbohydrate Esterases (CE) in 1 proteins

GT2 (1): WwAu_04040 [QWE34313.1]
GT4 (1): WwAu_05820 [QWE34469.1]
GT28 (1): WwAu_03090 (MurG) [QWE34233.1]
GT119 (2): WwAu_07670 (RodA) [QWE34639.1]; WwAu_03740 (FtsW) [QWE34288.1]
CE4 (1): WwAu_06220 [QWE34503.1]